Pathway: Glyoxylate and dicarboxylate metabolism - Sulfurimonas aquatica
KEGG pathway saqt00630
Organism: Sulfurimonas aquatica (Prokaryotes > Bacteria > Campylobacterota > Sulfurimonas)
Derived from the reference map by orthology, which does not show that the pathway is active here.
Class: Metabolism > Carbohydrate metabolism

Glyoxylate cycle (module M00012, partly present):
1) Acetyl-CoA + Oxaloacetate <=> Citrate. Citrate + CoA <=> Acetyl-CoA + H2O + Oxaloacetate (R00351, EC 2.3.3.1). Catalysed by citrate synthase: GJV85_03305.
2) Citrate <=> cis-Aconitate. Citrate <=> cis-Aconitate + H2O (R01325, EC 4.2.1.3). Catalysed by aconitate hydratase 2 / 2-methylisocitrate dehydratase: acnB (GJV85_06735).
3) cis-Aconitate <=> Isocitrate. Isocitrate <=> cis-Aconitate + H2O (R01900, EC 4.2.1.3). Catalysed by aconitate hydratase 2 / 2-methylisocitrate dehydratase: acnB.
4) Isocitrate => Glyoxylate. Reaction R00479. No gene is listed for this step.
5) Acetyl-CoA + Glyoxylate => (S)-Malate. Reaction R00472 or R00473 then R10612. No gene is listed for this step.
6) (S)-Malate <=> Oxaloacetate. (S)-Malate + NAD+ <=> Oxaloacetate + NADH + H+ (R00342, EC 1.1.1.37). Catalysed by malate dehydrogenase: mdh (GJV85_06690).

Further reactions:
2-Phosphoglycolate => Glycolate. 2-Phosphoglycolate + H2O <=> Glycolate + Orthophosphate (R01334, EC 3.1.3.18). Catalysed by phosphoglycolate phosphatase: GJV85_07585, GJV85_11885.
Glycolate + Oxygen <=> Glyoxylate + Hydrogen peroxide (R00475, EC 1.1.3.15). Catalysed by glycolate dehydrogenase FAD-linked subunit: GJV85_01785; glycolate dehydrogenase iron-sulfur subunit: GJV85_04185.
Glycine => L-Serine. 5,10-Methylenetetrahydrofolate + Glycine + H2O <=> Tetrahydrofolate + L-Serine (R00945, EC 2.1.2.1). Catalysed by glycine hydroxymethyltransferase: GJV85_05395.
Formate <=> CO2. Formate + NAD+ <=> H+ + CO2 + NADH (R00519, EC 1.17.1.9). Catalysed by formate dehydrogenase major subunit: GJV85_11710.
Glycolate => Glyoxylate. Glycolate + Acceptor <=> Glyoxylate + Reduced acceptor (R00476, EC 1.1.99.14). Catalysed by glycolate dehydrogenase FAD-linked subunit: GJV85_01785; glycolate dehydrogenase iron-sulfur subunit: GJV85_04185.
L-Glutamate => L-Glutamine. ATP + L-Glutamate + Ammonia <=> ADP + Orthophosphate + L-Glutamine (R00253, EC 6.3.1.2). Catalysed by glutamine synthetase: glnA (GJV85_11625).
D-Glycerate => 2-Phospho-D-glycerate. D-Glycerate + ATP <=> 2-Phospho-D-glycerate + ADP (R08572, EC 2.7.1.165). Catalysed by glycerate 2-kinase: GJV85_11325.
Acetate => Acetyl-CoA. ATP + Acetate + CoA <=> AMP + Diphosphate + Acetyl-CoA (R00235, EC 6.2.1.1). Catalysed by acetyl-CoA synthetase: acs (GJV85_04910).
4-Hydroxy-2-oxoglutarate <=> Pyruvate + Glyoxylate (R00470, EC 4.1.3.42). Catalysed by 2-dehydro-3-deoxyphosphogluconate aldolase / (4S)-4-hydroxy-2-oxoglutarate aldolase: eda (GJV85_11340).
N-Formylderivatives => Formate. 10-Formyltetrahydrofolate + H2O <=> Formate + Tetrahydrofolate (R00944, EC 3.5.1.10). Catalysed by formyltetrahydrofolate deformylase: purU (GJV85_06290).

Compounds on the reference map, across all species:
Oxygen; CO2; Ammonia; Pyruvate; Acetyl-CoA; L-Glutamate; 2-Oxoglutarate; Hydrogen peroxide; Acetate; Oxaloacetate; Glycine; Succinate; Glyoxylate; Formate; L-Glutamine; L-Serine; Succinyl-CoA; Propanoyl-CoA; Glycerone phosphate; Butanoyl-CoA; (S)-Malate; Citrate; Glycolate; Hydroxypyruvate; 3-Phospho-D-glycerate; Oxalate; D-Glycerate; Glycolaldehyde; Isocitrate; Oxalyl-CoA; Acetoacetyl-CoA; cis-Aconitate; meso-Tartaric acid; 2-Phospho-D-glycerate; (S)-Methylmalonyl-CoA; Formyl-CoA; Crotonoyl-CoA; Pentanoyl-CoA; (R,R)-Tartaric acid; Dihydroxyfumarate; 2-Phosphoglycolate; 4-Hydroxy-2-oxoglutarate; 2-Hydroxy-3-oxopropanoate; D-Ribulose 1,5-bisphosphate; (R)-Methylmalonyl-CoA; Ethylene glycol; Mesaconate; 3-Ethylmalate; 3-Oxalomalate; 3-Propylmalate; Formyl phosphate; 2-Hydroxy-3-oxoadipate; 2-Hydroxy-3-oxosuccinate; trans-2,3-Epoxysuccinate; (R)-3-Hydroxybutanoyl-CoA; L-threo-3-Methylaspartate; L-Malyl-CoA; L-erythro-3-Methylmalyl-CoA; 2-Methylfumaryl-CoA; N-Formylderivatives; (2S)-Ethylmalonyl-CoA; (2S)-Methylsuccinyl-CoA; (2R)-Ethylmalonyl-CoA; D-Ribulose 1-phosphate

Related pathways:
Glycolysis / Gluconeogenesis; Citrate cycle (TCA cycle); Pentose phosphate pathway; Purine metabolism; Alanine, aspartate and glutamate metabolism; Glycine, serine and threonine metabolism; Pyruvate metabolism; Carbon fixation by Calvin cycle; Vitamin B6 metabolism; Nitrogen metabolism
